# Protein homeostasis > ubiquitin-proteasome system > ubiquitin-fold protein deconjugation > RUB deconjugation > COP9 signalosome complex > component CSN6

Organism: Schrenkiella parvula
Source: MapMan bin assignment (PLAZA 5.0)

Genes assigned to this bin (2):
- Sp6g18130
- Sp7g24340

Identifier: 19.2.3.3.1.6
Parent bin: Protein homeostasis > ubiquitin-proteasome system > ubiquitin-fold protein deconjugation > RUB deconjugation > COP9 signalosome complex
